A KEGG organism pathway
Organism: Rossellomorea vietnamensis (Prokaryotes > Bacteria > Bacilli > Rossellomorea)
Projected from a reference pathway through KEGG orthologs, so not all of it need apply to this organism.

Reaction sequence 1 (genes listed for only part of it)
1) L-Aspartate => 4-Phospho-L-aspartate. ATP + L-Aspartate <=> ADP + 4-Phospho-L-aspartate (R00480, EC 2.7.2.4). Catalysed by aspartate kinase: dapG (FHE72_10085), FHE72_16245, FHE72_20170.
2) 4-Phospho-L-aspartate => L-Aspartate 4-semialdehyde. L-Aspartate 4-semialdehyde + Orthophosphate + NADP+ <=> 4-Phospho-L-aspartate + NADPH + H+ (R02291, EC 1.2.1.11). Catalysed by aspartate-semialdehyde dehydrogenase: asd (FHE72_10080).
3) L-Aspartate 4-semialdehyde => (2S,4S)-4-Hydroxy-2,3,4,5-tetrahydrodipicolinate. L-Aspartate 4-semialdehyde + Pyruvate <=> (2S,4S)-4-Hydroxy-2,3,4,5-tetrahydrodipicolinate + H2O (R10147, EC 4.3.3.7). Catalysed by 4-hydroxy-tetrahydrodipicolinate synthase: dapA (FHE72_10090).
4) (2S,4S)-4-Hydroxy-2,3,4,5-tetrahydrodipicolinate => 2,3,4,5-Tetrahydrodipicolinate. 2,3,4,5-Tetrahydrodipicolinate + NAD+ + H2O <=> (2S,4S)-4-Hydroxy-2,3,4,5-tetrahydrodipicolinate + NADH + H+ (R04198, EC 1.17.1.8). Catalysed by 4-hydroxy-tetrahydrodipicolinate reductase: FHE72_13870. Alternatively: 2,3,4,5-Tetrahydrodipicolinate + NADP+ + H2O <=> (2S,4S)-4-Hydroxy-2,3,4,5-tetrahydrodipicolinate + NADPH + H+ (R04199, EC 1.17.1.8). Catalysed by 4-hydroxy-tetrahydrodipicolinate reductase: FHE72_13870.
5) 2,3,4,5-Tetrahydrodipicolinate => N-Acetyl-L-2-amino-6-oxopimelate. 2,3,4,5-Tetrahydrodipicolinate + Acetyl-CoA + H2O <=> N-Acetyl-L-2-amino-6-oxopimelate + CoA (R04364, EC 2.3.1.89). Catalysed by tetrahydrodipicolinate N-acetyltransferase: dapD (FHE72_08865).
6) N-Acetyl-L-2-amino-6-oxopimelate => N6-Acetyl-LL-2,6-diaminoheptanedioate. Reaction R04467. No gene is listed for this step.
7) N6-Acetyl-LL-2,6-diaminoheptanedioate <=> LL-2,6-Diaminoheptanedioate. N6-Acetyl-LL-2,6-diaminoheptanedioate + H2O <=> Acetate + LL-2,6-Diaminoheptanedioate (R02733, EC 3.5.1.47). Catalysed by N-acetyldiaminopimelate deacetylase: FHE72_08870.
8) LL-2,6-Diaminoheptanedioate <=> meso-2,6-Diaminoheptanedioate (R02735, EC 5.1.1.7). Catalysed by diaminopimelate epimerase: FHE72_13155.
9) meso-2,6-Diaminoheptanedioate => L-Lysine. meso-2,6-Diaminoheptanedioate <=> L-Lysine + CO2 (R00451, EC 4.1.1.20). Catalysed by diaminopimelate decarboxylase: FHE72_01135, lysA (FHE72_05690), lysA (FHE72_14275).

Reaction sequence 2 (genes listed for only part of it)
1) L-Aspartate => 4-Phospho-L-aspartate. Reaction R00480 (dapG, FHE72_16245, FHE72_20170), as in step 1 of reaction sequence 1.
2) 4-Phospho-L-aspartate => L-Aspartate 4-semialdehyde. Reaction R02291 (asd), as in step 2 of reaction sequence 1.
3) L-Aspartate 4-semialdehyde => (2S,4S)-4-Hydroxy-2,3,4,5-tetrahydrodipicolinate. Reaction R10147 (dapA), as in step 3 of reaction sequence 1.
4) (2S,4S)-4-Hydroxy-2,3,4,5-tetrahydrodipicolinate => 2,3,4,5-Tetrahydrodipicolinate. Reaction R04198 (FHE72_13870), as in step 4 of reaction sequence 1. Alternatively: Reaction R04199 (FHE72_13870), as in step 4 of reaction sequence 1.
5) 2,3,4,5-Tetrahydrodipicolinate => N-Succinyl-2-L-amino-6-oxoheptanedioate. Reaction R04365. No gene is listed for this step.
6) N-Succinyl-2-L-amino-6-oxoheptanedioate <=> N-Succinyl-LL-2,6-diaminoheptanedioate. N-Succinyl-LL-2,6-diaminoheptanedioate + 2-Oxoglutarate <=> N-Succinyl-2-L-amino-6-oxoheptanedioate + L-Glutamate (R04475, EC 2.6.1.17). Catalysed by acetylornithine/N-succinyldiaminopimelate aminotransferase: FHE72_02175.
7) N-Succinyl-LL-2,6-diaminoheptanedioate => LL-2,6-Diaminoheptanedioate. N-Succinyl-LL-2,6-diaminoheptanedioate + H2O <=> Succinate + LL-2,6-Diaminoheptanedioate (R02734, EC 3.5.1.18). Catalysed by succinyl-diaminopimelate desuccinylase: pepV (FHE72_18415).
8) LL-2,6-Diaminoheptanedioate <=> meso-2,6-Diaminoheptanedioate. Reaction R02735 (FHE72_13155), as in step 8 of reaction sequence 1.
9) meso-2,6-Diaminoheptanedioate => L-Lysine. Reaction R00451 (FHE72_01135, lysA), as in step 9 of reaction sequence 1.

Further reactions
* meso-2,6-Diaminoheptanedioate => UDP-N-acetylmuramoyl-L-alanyl-gamma-D-glutamyl-meso-2,6-diaminopimelate. ATP + UDP-N-acetylmuramoyl-L-alanyl-D-glutamate + meso-2,6-Diaminoheptanedioate <=> ADP + Orthophosphate + UDP-N-acetylmuramoyl-L-alanyl-gamma-D-glutamyl-meso-2,6-diaminopimelate (R02788, EC 6.3.2.13). Catalysed by UDP-N-acetylmuramoyl-L-alanyl-D-glutamate--2,6-diaminopimelate ligase: FHE72_09340.
* UDP-N-acetylmuramoyl-L-alanyl-gamma-D-glutamyl-meso-2,6-diaminopimelate => UDP-N-acetylmuramoyl-L-alanyl-D-glutamyl-6-carboxy-L-lysyl-D-alanyl-D-alanine. ATP + UDP-N-acetylmuramoyl-L-alanyl-gamma-D-glutamyl-meso-2,6-diaminopimelate + D-Alanyl-D-alanine <=> ADP + Orthophosphate + UDP-N-acetylmuramoyl-L-alanyl-D-glutamyl-6-carboxy-L-lysyl-D-alanyl-D-alanine (R04617, EC 6.3.2.10). Catalysed by UDP-N-acetylmuramoyl-tripeptide--D-alanyl-D-alanine ligase: murF (FHE72_01640).
* L-Homoserine <=> L-Aspartate 4-semialdehyde. L-Homoserine + NAD+ <=> L-Aspartate 4-semialdehyde + NADH + H+ (R01773, EC 1.1.1.3). Catalysed by homoserine dehydrogenase: FHE72_02755.
* L-Homoserine <=> L-Aspartate 4-semialdehyde. L-Homoserine + NADP+ <=> L-Aspartate 4-semialdehyde + NADPH + H+ (R01775, EC 1.1.1.3). Catalysed by homoserine dehydrogenase: FHE72_02755.

Other genes on the map
* FHE72_08760: aminotransferase

This pathway is Lysine biosynthesis - Rossellomorea vietnamensis.
KEGG pathway bvq00300
Class: Metabolism > Amino acid metabolism

Modules complete in this genome
* Lysine biosynthesis, acetyl-DAP pathway, aspartate => lysine (M00525)
